Purine nucleoside salvage in Mycobacterium shottsii

Class: Purine metabolism. Proteins placed by automatic annotation (unreviewed entries).

Member: purine-nucleoside phosphorylase (EC 2.4.2.1). Genes: punA (MSHO_61070, A0A7I7LMQ8)
  a purine 2'-deoxy-D-ribonucleoside + phosphate = a purine nucleobase + 2-deoxy-alpha-D-ribose 1-phosphate [RHEA:36431]
